A KEGG organism pathway
Organism: Desulfovibrio desulfuricans ATCC 27774 (Prokaryotes > Bacteria > Thermodesulfobacteriota > Desulfovibrio)
The steps and any description are KEGG's general ones. This genome's genes are matched to them by orthology.

[Reactions]
- L-Glutamine => L-Glutamate. L-Glutamine + H2O <=> L-Glutamate + Ammonia (R00256, EC 3.5.1.2). Catalysed by glutaminase: Ddes_0048.
- L-Glutamate <=> D-Glutamate (R00260, EC 5.1.1.3). Catalysed by glutamate racemase: Ddes_0088.
- UDP-N-acetylmuramoyl-L-alanine + D-Glutamate => UDP-N-acetylmuramoyl-L-alanyl-D-glutamate. ATP + UDP-N-acetylmuramoyl-L-alanine + D-Glutamate <=> ADP + Orthophosphate + UDP-N-acetylmuramoyl-L-alanyl-D-glutamate (R02783, EC 6.3.2.9). Catalysed by UDP-N-acetylmuramoylalanine--D-glutamate ligase: Ddes_1111.
- D-Glutamine => D-Glutamate. D-Glutamine + H2O <=> D-Glutamate + Ammonia (R01579, EC 3.5.1.2). Catalysed by glutaminase: Ddes_0048.
- UDP-N-acetylmuramate => UDP-N-acetylmuramoyl-L-alanine. ATP + UDP-N-acetylmuramate + L-Alanine <=> ADP + Orthophosphate + UDP-N-acetylmuramoyl-L-alanine (R03193, EC 6.3.2.8). Catalysed by UDP-N-acetylmuramate--alanine ligase: Ddes_1114.

[Compounds on the reference map, across all species]
L-Glutamate; 2-Oxoglutarate; L-Glutamine; D-Glutamate; UDP-N-acetylmuramoyl-L-alanyl-D-glutamate; D-Glutamine; UDP-N-acetylmuramate; UDP-N-acetylmuramoyl-L-alanine; 5-Oxo-D-proline; D-Glutamyl-peptide; 5-D-Glutamyl-D-glutamyl-peptide; Poly-gamma-D-glutamate

Name of this pathway: D-Glutamine and D-glutamate metabolism - Desulfovibrio desulfuricans ATCC 27774
KEGG pathway dds00471
Class: 09100 Metabolism > 09106 Metabolism of other amino acids
